A KEGG organism pathway
Organism: Odobenus rosmarus divergens (Pacific walrus) (Eukaryotes > Animals > Mammals > Carnivora)
The steps and any description are KEGG's general ones. This genome's genes are matched to them by orthology.

[Interactions and regulation (reference wiring, genes placed by orthology)]
BRAF activates MAP2K1/MAP2K2 by phosphorylation.
MAP2K1/MAP2K2 activates MAPK1/MAPK3 by phosphorylation.
MAPK1/MAPK3 induces expression of CCND1 and CDK4.
EGF group (EGF, FGF1, FGF2, FGF6, FGF16, FGF10, FGF4, FGF8, FGF7, FGF17, FGF18, FGF20, FGF9, FGF22, FGF5, FGF3, FGF19, FGF21, FGF23, PDGFA, PDGFB, PDGFD, PDGFC, IGF1, HGF) activates EGFR group (EGFR, FGFR1, PDGFRA, IGF1R, PDGFRB, MET).
EGFR group activates HRAS group (HRAS, KRAS, NRAS, 101367134 [HRAS]).
HRAS group activates BRAF/RAF1/ARAF and PIK3CA group (PIK3CA, PIK3CB, PIK3CD, PIK3R1, PIK3R2, PIK3R3).
PIK3CA group activates AKT2/AKT3/AKT1 via Phosphatidylinositol-3,4,5-trisphosphate.
AKT2/AKT3/AKT1 inhibits BAD.
BRAF/RAF1/ARAF activates MAP2K1/MAP2K2 by phosphorylation.
PTEN has lost its interaction with Phosphatidylinositol-3,4,5-trisphosphate.
MDM2 inhibits TP53.
TP53 induces expression of CDKN1A.
CDKN1A inhibits the complex of CDK4/CDK6 + CCND1.
The complex of CDK4/CDK6 + CCND1 phosphorylates RB1.
NRAS activates BRAF/RAF1/ARAF and PIK3CA group.
TP53 has lost its interaction with CDKN1A, GADD45B/GADD45G/GADD45A, BAX, BAK1, DDB2 and POLK.
E2F1/E2F2/E2F3 dissociates from RB1.

[Genes]
PIK3CA (101370689): phosphatidylinositol 4,5-bisphosphate 3-kinase catalytic subunit alpha isoform [K00922; EC 2.7.1.153]
PIK3CB (101385241): phosphatidylinositol 4,5-bisphosphate 3-kinase catalytic subunit beta isoform isoform X1 [K00922; EC 2.7.1.153]
PIK3CD (101385267): phosphatidylinositol 4,5-bisphosphate 3-kinase catalytic subunit delta isoform [K00922; EC 2.7.1.153]
PTEN (101367385): phosphatidylinositol 3,4,5-trisphosphate 3-phosphatase and dual-specificity protein phosphatase PTEN [K01110; EC 3.1.3.16, 3.1.3.48, 3.1.3.67]
CDK4 (101362330): cyclin-dependent kinase 4 isoform X1 [K02089; EC 2.7.11.22]
CDK6 (101378405): cyclin-dependent kinase 6 [K02091; EC 2.7.11.22]
BAD (101375422): bcl2-associated agonist of cell death [K02158]
BAX (101371652): apoptosis regulator BAX isoform X1 [K02159]
PIK3R1 (101370100): phosphatidylinositol 3-kinase regulatory subunit alpha isoform X1 [K02649]
PIK3R2 (101371800): phosphatidylinositol 3-kinase regulatory subunit beta [K02649]
PIK3R3 (101374787): phosphatidylinositol 3-kinase regulatory subunit gamma [K02649]
101367134: GTPase HRas-like [K02833]
HRAS (101372786): GTPase HRas isoform X1 [K02833]
POLK (101367509): DNA polymerase kappa [K03511; EC 2.7.7.7]
EGF (101377629): LOW QUALITY PROTEIN: pro-epidermal growth factor [K04357]
FGF6 (101364070): fibroblast growth factor 6 [K04358]
FGF16 (101366655): fibroblast growth factor 16 [K04358]
FGF10 (101366748): fibroblast growth factor 10 [K04358]
FGF4 (101370946): fibroblast growth factor 4 [K04358]
FGF8 (101373546): fibroblast growth factor 8 isoform X1 [K04358]
FGF7 (101377940): fibroblast growth factor 7 isoform X1 [K04358]
FGF17 (101379430): fibroblast growth factor 17 isoform X1 [K04358]
FGF18 (101379461): fibroblast growth factor 18 [K04358]
FGF20 (101379943): fibroblast growth factor 20 [K04358]
FGF9 (101381072): fibroblast growth factor 9 [K04358]
FGF22 (101382205): fibroblast growth factor 22 [K04358]
FGF5 (101382345): fibroblast growth factor 5 isoform X1 [K04358]
FGF3 (101385349): fibroblast growth factor 3 [K04358]
PDGFA (101386160): platelet-derived growth factor subunit A isoform X1 [K04359]
EGFR (101386858): epidermal growth factor receptor isoform X2 [K04361; EC 2.7.10.1]
FGFR1 (101364849): fibroblast growth factor receptor 1 [K04362; EC 2.7.10.1]
PDGFRA (101372359): platelet-derived growth factor receptor alpha [K04363; EC 2.7.10.1]
BRAF (101377465): serine/threonine-protein kinase B-raf [K04365; EC 2.7.11.1]
RAF1 (101372149): RAF proto-oncogene serine/threonine-protein kinase isoform X2 [K04366; EC 2.7.11.1]
MAP2K1 (101365373): dual specificity mitogen-activated protein kinase kinase 1 isoform X1 [K04368; EC 2.7.12.2]
MAP2K2 (101376586): dual specificity mitogen-activated protein kinase kinase 2 [K04369; EC 2.7.12.2]
MAPK1 (101372573): mitogen-activated protein kinase 1 isoform X1 [K04371; EC 2.7.11.24]
MAPK3 (101382213): mitogen-activated protein kinase 3 isoform X1 [K04371; EC 2.7.11.24]
GADD45B (101363875): growth arrest and DNA damage-inducible protein GADD45 beta [K04402]
GADD45G (101374334): growth arrest and DNA damage-inducible protein GADD45 gamma [K04402]
GADD45A (101374376): growth arrest and DNA damage-inducible protein GADD45 alpha isoform X1 [K04402]
TP53 (101362427): cellular tumor antigen p53 [K04451]
AKT2 (101374757): RAC-beta serine/threonine-protein kinase isoform X1 [K04456; EC 2.7.11.1]
AKT3 (101382320): RAC-gamma serine/threonine-protein kinase isoform X1 [K04456; EC 2.7.11.1]
AKT1 (101383166): RAC-alpha serine/threonine-protein kinase isoform X1 [K04456; EC 2.7.11.1]
CCND1 (101371532): G1/S-specific cyclin-D1 [K04503]
IGF1R (101386211): insulin-like growth factor 1 receptor [K05087; EC 2.7.10.1]
PDGFRB (101374793): platelet-derived growth factor receptor beta isoform X1 [K05089; EC 2.7.10.1]
MET (101365730): hepatocyte growth factor receptor [K05099; EC 2.7.10.1]
PDGFD (101363701): platelet-derived growth factor D [K05450]
PDGFC (101378889): platelet-derived growth factor C [K05450]
IGF1 (101386334): insulin-like growth factor I isoform X1 [K05459]
HGF (101373766): hepatocyte growth factor isoform X1 [K05460]
CDH1 (101375608): cadherin-1 [K05689]
RB1 (101386367): retinoblastoma-associated protein [K06618]
E2F3 (101371945): transcription factor E2F3 isoform X1 [K06620]
CDKN1A (101375107): cyclin-dependent kinase inhibitor 1 [K06625]
MDM2 (101385402): E3 ubiquitin-protein ligase Mdm2 isoform X1 [K06643; EC 2.3.2.27]
KRAS (101370458): GTPase KRas isoform X2 [K07827]
NRAS (101363525): GTPase NRas [K07828]
ARAF (101372839): serine/threonine-protein kinase A-Raf [K08845; EC 2.7.11.1]
E2F2 (101368301): transcription factor E2F2 [K09389]
MITF (101372297): microphthalmia-associated transcription factor isoform X2 [K09455]
DDB2 (101378738): DNA damage-binding protein 2 isoform X1 [K10140]
BAK1 (101380231): bcl-2 homologous antagonist/killer [K14021]
PDGFB (101370194): platelet-derived growth factor subunit B isoform X2 [K17386]
E2F1 (101366721): transcription factor E2F1 [K17454]
FGF1 (101363195): fibroblast growth factor 1 isoform X1 [K18496]
FGF2 (101369428): LOW QUALITY PROTEIN: fibroblast growth factor 2 [K18497]
FGF23 (101363779): fibroblast growth factor 23 [K22428]
FGF21 (101373782): fibroblast growth factor 21 [K22429]
FGF19 (101385649): fibroblast growth factor 19 [K22603]

Name of this pathway: Melanoma - Odobenus rosmarus divergens (Pacific walrus)
KEGG pathway oro05218
Class: Human Diseases > Cancer: specific types

Melanoma is a form of skin cancer that has a poor prognosis and which is on the rise in Western populations. Melanoma arises from the malignant transformation of pigment-producing cells, melanocytes. The only known environmental risk factor is exposure to ultraviolet (UV) light and in people with fair skin the risk is greatly increased. Melanoma pathogenesis is also driven by genetic factors. Oncogenic NRAS mutations activate both effector pathways Raf-MEK-ERK and PI3K-Akt. The Raf-MEK-ERK pathway may also be activated via mutations in the BRAF gene. The PI3K-Akt pathway may be activated through loss or mutation of the inhibitory tumor suppressor gene PTEN. These mutations arise early during melanoma pathogenesis and are preserved throughout tumor progression. Melanoma development has been shown to be strongly associated with inactivation of the p16INK4a/cyclin dependent kinases 4 and 6/retinoblastoma protein (p16INK4a/CDK4,6/pRb) and p14ARF/human double minute 2/p53 (p14ARF/HMD2/p53) tumor suppressor pathways. MITF and TP53 are implicated in further melanoma progression.
